L-proline degradation into L-glutamate in Truepera radiovictrix DSM 17093

Class: Amino-acid degradation. Proteins placed by automatic annotation (unreviewed entries).

Sub-pathway: L-glutamate from L-proline
Step 1 of 2: proline dehydrogenase (EC 1.5.5.2). Genes: Trad_1880 (D7CQL2)
  L-proline + a quinone = (S)-1-pyrroline-5-carboxylate + a quinol + H(+) [RHEA:23784]
